MapMan bin: Protein modification > phosphorylation > protein serine/threonine phosphatase superfamily > PPP Fe-Zn-dependent phosphatase families > PP4-class phosphatase complex > regulatory component PP4R2L
Species: Gossypium hirsutum
Database: MapMan bin assignment (PLAZA 5.0)
Identifier: 18.4.25.1.3.2
Parent bin: Protein modification > phosphorylation > protein serine/threonine phosphatase superfamily > PPP Fe-Zn-dependent phosphatase families > PP4-class phosphatase complex

Genes assigned to this bin (2):
- Gohir.D07G184401
- Gohir.A07G176900
